PpGpp biosynthesis in Bacterioplanes sanyensis

Class: Purine metabolism. Proteins placed by automatic annotation (unreviewed entries).

Sub-pathway: ppGpp from GDP
Step 1 of 1: guanosine-3',5'-bis(diphosphate) 3'-diphosphatase (EC 3.1.7.2). Genes: CHH28_03075 (A0A222FF57)
  guanosine 3',5'-bis(diphosphate) + H2O = GDP + diphosphate + H(+) [RHEA:14253]
